A KEGG organism pathway
Organism: Brevibacterium flavum (Prokaryotes > Bacteria > Actinomycetota > Corynebacterium)
Derived from the reference map by orthology, which does not show that the pathway is active here.

Reaction sequence 1:
1) L-Aspartate => 4-Phospho-L-aspartate. ATP + L-Aspartate <=> ADP + 4-Phospho-L-aspartate (R00480, EC 2.7.2.4). Catalysed by aspartate kinase: C628_01435.
2) 4-Phospho-L-aspartate => L-Aspartate 4-semialdehyde. L-Aspartate 4-semialdehyde + Orthophosphate + NADP+ <=> 4-Phospho-L-aspartate + NADPH + H+ (R02291, EC 1.2.1.11). Catalysed by aspartate-semialdehyde dehydrogenase: C628_01440.
3) L-Aspartate 4-semialdehyde => (2S,4S)-4-Hydroxy-2,3,4,5-tetrahydrodipicolinate. L-Aspartate 4-semialdehyde + Pyruvate <=> (2S,4S)-4-Hydroxy-2,3,4,5-tetrahydrodipicolinate + H2O (R10147, EC 4.3.3.7). Catalysed by 4-hydroxy-tetrahydrodipicolinate synthase: C628_09495, C628_13105.
4) (2S,4S)-4-Hydroxy-2,3,4,5-tetrahydrodipicolinate => 2,3,4,5-Tetrahydrodipicolinate. 2,3,4,5-Tetrahydrodipicolinate + NAD+ + H2O <=> (2S,4S)-4-Hydroxy-2,3,4,5-tetrahydrodipicolinate + NADH + H+ (R04198, EC 1.17.1.8). Catalysed by 4-hydroxy-tetrahydrodipicolinate reductase: C628_09505. Alternatively: 2,3,4,5-Tetrahydrodipicolinate + NADP+ + H2O <=> (2S,4S)-4-Hydroxy-2,3,4,5-tetrahydrodipicolinate + NADPH + H+ (R04199, EC 1.17.1.8). Catalysed by 4-hydroxy-tetrahydrodipicolinate reductase: C628_09505.
5) 2,3,4,5-Tetrahydrodipicolinate => N-Succinyl-2-L-amino-6-oxoheptanedioate. Succinyl-CoA + 2,3,4,5-Tetrahydrodipicolinate + H2O <=> CoA + N-Succinyl-2-L-amino-6-oxoheptanedioate (R04365, EC 2.3.1.117). Catalysed by 2,3,4,5-tetrahydropyridine-2,6-dicarboxylate N-succinyltransferase: C628_06005, C628_06015.
6) N-Succinyl-2-L-amino-6-oxoheptanedioate <=> N-Succinyl-LL-2,6-diaminoheptanedioate. N-Succinyl-LL-2,6-diaminoheptanedioate + 2-Oxoglutarate <=> N-Succinyl-2-L-amino-6-oxoheptanedioate + L-Glutamate (R04475, EC 2.6.1.17). Catalysed by acetylornithine/N-succinyldiaminopimelate aminotransferase: argD (C628_07715); N-succinyldiaminopimelate aminotransferase: C628_04520.
7) N-Succinyl-LL-2,6-diaminoheptanedioate => LL-2,6-Diaminoheptanedioate. N-Succinyl-LL-2,6-diaminoheptanedioate + H2O <=> Succinate + LL-2,6-Diaminoheptanedioate (R02734, EC 3.5.1.18). Catalysed by succinyl-diaminopimelate desuccinylase: C628_06020.
8) LL-2,6-Diaminoheptanedioate <=> meso-2,6-Diaminoheptanedioate (R02735, EC 5.1.1.7). Catalysed by diaminopimelate epimerase: dapF (C628_09355).
9) meso-2,6-Diaminoheptanedioate => L-Lysine. meso-2,6-Diaminoheptanedioate <=> L-Lysine + CO2 (R00451, EC 4.1.1.20). Catalysed by diaminopimelate decarboxylase: C628_06375.

Further reactions:
L-2-Amino-6-oxoheptanedioate <=> meso-2,6-Diaminoheptanedioate. meso-2,6-Diaminoheptanedioate + NADP+ + H2O <=> L-2-Amino-6-oxoheptanedioate + Ammonia + NADPH + H+ (R02755, EC 1.4.1.16). Catalysed by diaminopimelate dehydrogenase: C628_12970.
meso-2,6-Diaminoheptanedioate => UDP-N-acetylmuramoyl-L-alanyl-gamma-D-glutamyl-meso-2,6-diaminopimelate. ATP + UDP-N-acetylmuramoyl-L-alanyl-D-glutamate + meso-2,6-Diaminoheptanedioate <=> ADP + Orthophosphate + UDP-N-acetylmuramoyl-L-alanyl-gamma-D-glutamyl-meso-2,6-diaminopimelate (R02788, EC 6.3.2.13). Catalysed by UDP-N-acetylmuramoyl-L-alanyl-D-glutamate--2,6-diaminopimelate ligase: murE (C628_10440).
UDP-N-acetylmuramoyl-L-alanyl-gamma-D-glutamyl-meso-2,6-diaminopimelate => UDP-N-acetylmuramoyl-L-alanyl-D-glutamyl-6-carboxy-L-lysyl-D-alanyl-D-alanine. ATP + UDP-N-acetylmuramoyl-L-alanyl-gamma-D-glutamyl-meso-2,6-diaminopimelate + D-Alanyl-D-alanine <=> ADP + Orthophosphate + UDP-N-acetylmuramoyl-L-alanyl-D-glutamyl-6-carboxy-L-lysyl-D-alanyl-D-alanine (R04617, EC 6.3.2.10). Catalysed by UDP-N-acetylmuramoyl-tripeptide--D-alanyl-D-alanine ligase: C628_10435.
L-Homoserine <=> L-Aspartate 4-semialdehyde. L-Homoserine + NAD+ <=> L-Aspartate 4-semialdehyde + NADH + H+ (R01773, EC 1.1.1.3). Catalysed by homoserine dehydrogenase: C628_06390.
L-Homoserine <=> L-Aspartate 4-semialdehyde. L-Homoserine + NADP+ <=> L-Aspartate 4-semialdehyde + NADPH + H+ (R01775, EC 1.1.1.3). Catalysed by homoserine dehydrogenase: C628_06390.

The pathway described above: Lysine biosynthesis - Brevibacterium flavum
KEGG pathway bfv00300
Class: Metabolism > Amino acid metabolism

Modules complete in this genome:
Lysine biosynthesis, DAP dehydrogenase pathway, aspartate => lysine (M00526)
Lysine biosynthesis, succinyl-DAP pathway, aspartate => lysine (M00016)
